Pathway: Glycosphingolipid biosynthesis - globo and isoglobo series - Poecilia mexicana (shortfin molly)
KEGG pathway pmei00603
Organism: Poecilia mexicana (shortfin molly) (Eukaryotes > Animals > Fishes > other Teleostei)
Genes are placed on KEGG's reference pathway by orthology. The organism may not use every step.
Class: Metabolism > Glycan biosynthesis and metabolism

Reactions:
- Lactosylceramide => iGb3-Cer. UDP-D-galactose + Lactosylceramide <=> UDP + iGb3-Cer (R11320, EC 2.4.1.87). Catalysed by alpha-1,3-galactosyltransferase 2: a3galt2 (106924734), 106927369.
- iGb4-Cer => (Gal)2 (GalNAc)2 (Glc)1 (Cer)1. UDP-N-acetyl-D-galactosamine + iGb4-Cer <=> UDP + G02977 (R11322, EC 2.4.1.88). Catalysed by globoside alpha-N-acetylgalactosaminyltransferase: 106922789, 106924471, 106927187.
- Globotriaosylceramide => Lactosylceramide. H2O + Globotriaosylceramide <=> D-Galactose + Lactosylceramide (R05961, EC 3.2.1.22). Catalysed by alpha-galactosidase: gla (106920033).
- Globoside => Globotriaosylceramide. H2O + Globoside <=> N-Acetyl-D-galactosamine + Globotriaosylceramide (R05963, EC 3.2.1.52). Catalysed by hexosaminidase: hexb (106908182), hexa (106927151).
- (Gal)4 (GalNAc)1 (Glc)1 (GlcNAc)1 (Cer)1 => (Gal)4 (GalNAc)1 (Glc)1 (GlcNAc)1 (LFuc)1 (Cer)1. GDP-L-fucose + G00103 <=> GDP + G00104 (R05904, EC 2.4.1.152). Catalysed by 4-galactosyl-N-acetylglucosaminide 3-alpha-L-fucosyltransferase: 106906607, 106906618, fut9a (106906628).
- Galactosylgloboside => Monosialylgalactosylgloboside. CMP-N-acetylneuraminate + Galactosylgloboside <=> CMP + Monosialylgalactosylgloboside (R05967, EC 2.4.3.2). Catalysed by beta-galactoside alpha-2,3-sialyltransferase (sialyltransferase 4A): 106911823, 106924718; beta-galactoside alpha-2,3-sialyltransferase (sialyltransferase 4B): st3gal2 (106923923).
- Monosialylgalactosylgloboside => V3(NeuAc)2-Gb5Cer. Monosialylgalactosylgloboside + CMP-N-acetylneuraminate <=> V3(NeuAc)2-Gb5Cer + CMP (R13175, EC 2.4.3.8). Catalysed by alpha-N-acetylneuraminate alpha-2,8-sialyltransferase (sialyltransferase 8A): st8sia1 (106931844).
- Globoside => Forssman antigen. UDP-N-acetyl-D-galactosamine + Globoside <=> UDP + Forssman antigen (R05965, EC 2.4.1.88). Catalysed by globoside alpha-N-acetylgalactosaminyltransferase: 106922789, 106924471, 106927187.
- Forssman antigen => Globoside. H2O + Forssman antigen <=> N-Acetyl-D-galactosamine + Globoside (R05966, EC 3.2.1.49). Catalysed by alpha-N-acetylgalactosaminidase: naga (106920818).

Compounds on the reference map, across all species:
Lactosylceramide; Globotriaosylceramide; Globoside; Forssman antigen; IV3GalNAcb-Gb4Cer; Galactosylgloboside; Monosialylgalactosylgloboside; Globo-H; V3(NeuAc)2-Gb5Cer; (Gal)3 (GalNAc)1 (Glc)1 (Neu5Ac)2 (Cer)1; (Gal)3 (GalNAc)1 (Glc)1 (GlcNAc)1 (Cer)1; (Gal)4 (GalNAc)1 (Glc)1 (GlcNAc)1 (Cer)1; (Gal)4 (GalNAc)1 (Glc)1 (GlcNAc)1 (LFuc)1 (Cer)1; GalGb3Cer; (Gal)4 (Glc)1 (Cer)1; (Gal)5 (Glc)1 (Cer)1; Disialosylglobopentaosylceramide; iGb4-Cer; iGb3-Cer; Globo-A; (Gal)2 (GalNAc)2 (Glc)1 (Cer)1; IV4-alpha-Gal-Gb4Cer; NORint; NOR2 antigen; Globo-B

Related pathways:
- Sphingolipid metabolism
